MapMan bin: Carbohydrate metabolism > nucleotide sugar biosynthesis > GDP-L-fucose biosynthesis > salvage biosynthesis
Species: Zea mays
Database: MapMan bin assignment (PLAZA 5.0)
Identifier: 3.13.2.2
Parent bin: Carbohydrate metabolism > nucleotide sugar biosynthesis > GDP-L-fucose biosynthesis
Child terms with annotated genes: Carbohydrate metabolism > nucleotide sugar biosynthesis > GDP-L-fucose biosynthesis > salvage biosynthesis > bifunctional L-fucokinase and GDP-L-fucose pyrophosphorylase (1)

Carbohydrate metabolism > nucleotide sugar biosynthesis > GDP-L-fucose biosynthesis > salvage biosynthesis > bifunctional L-fucokinase and GDP-L-fucose pyrophosphorylase (1):
LOC100381824
